Carbohydrate-active enzymes of one genome, by CAZy family (locus or protein name [GenBank protein]).
Glycoside Hydrolases (GH) in 26 proteins; GlycosylTransferases (GT) in 21 proteins; Carbohydrate Esterases (CE) in 2 proteins; Carbohydrate-Binding Modules (CBM) in 9 proteins

GH1
  ACMGFB_13575 [XNZ43523.1]
  ACMGFB_13385 (AscB) [XNZ43486.1]
  ACMGFB_13260 [XNZ43462.1]
  ACMGFB_00010 [XNZ43525.1]
  ACMGFB_00015 [XNZ43526.1]
  ACMGFB_10565 (LacG) [XNZ44882.1]
GH2
  ACMGFB_10835 (UidA) [XNZ43002.1]
GH3
  ACMGFB_10790 [XNZ42993.1]
  ACMGFB_05925 [XNZ44659.1]
GH13
  ACMGFB_13000 [XNZ43419.1]
  ACMGFB_07120 [XNZ42359.1]
  ACMGFB_11650 [XNZ44894.1]
  ACMGFB_10150 (TreC) [XNZ42884.1]
GH32
  ACMGFB_08595 [XNZ44865.1]
GH73
  ACMGFB_01545 [XNZ43820.1]
  ACMGFB_00265 [XNZ43576.1]
  ACMGFB_06925 [XNZ42321.1]
GH170
  ACMGFB_13330 [XNZ43476.1]
GHnc
  ACMGFB_02535 [XNZ44011.1]
  ACMGFB_01270 [XNZ43767.1]
  ACMGFB_08240 [XNZ42541.1]
GHnc+CBM50+CBM50+CBM50
  ACMGFB_05010 [XNZ44484.1]
GT2
  ACMGFB_01630 [XNZ43837.1]
  ACMGFB_02790 [XNZ44060.1]
  ACMGFB_01600 [XNZ43831.1]
  ACMGFB_01115 (PgaC) [XNZ43738.1]
GT4
  ACMGFB_01585 [XNZ43828.1]
  ACMGFB_01635 [XNZ43838.1]
  ACMGFB_01580 [XNZ43827.1]
  ACMGFB_09190 [XNZ42716.1]
  ACMGFB_09210 (fragment) [XNZ42720.1]
  ACMGFB_04325 (BshA) [XNZ44351.1]
GT5
  ACMGFB_02235 [XNZ43953.1]
GT28
  ACMGFB_01455 [XNZ43802.1]
  ACMGFB_04105 [XNZ44309.1]
GT35
  ACMGFB_02240 [XNZ43954.1]
GT51
  ACMGFB_06645 [XNZ44795.1]
  ACMGFB_07865 [XNZ42468.1]
  ACMGFB_04280 [XNZ44342.1]
GT119
  ACMGFB_08760 [XNZ42635.1]
  ACMGFB_01945 [XNZ43898.1]
GT133
  ACMGFB_09185 [XNZ42715.1]
GTnc
  ACMGFB_01620 (fragment) [XNZ43835.1]
CE4
  ACMGFB_01125 (IcaB) [XNZ43740.1]
CE9
  ACMGFB_07540 (NagA) [XNZ42431.1]
CBM48+GH13
  ACMGFB_02220 (GlgB) [XNZ43950.1]
  ACMGFB_02215 (PulA) [XNZ43949.1]
CBM50
  ACMGFB_13460 [XNZ43500.1]
  ACMGFB_04470 [XNZ44379.1]
CBM50+CBM50
  ACMGFB_00750 [XNZ43668.1]
CBM50+CBM50+CBM50
  ACMGFB_09290 [XNZ42735.1]
CBM50+CBM50+GHnc
  ACMGFB_08810 [XNZ42644.1]
CBM50+GHnc
  ACMGFB_08805 [XNZ42643.1]

The entry described above is Macrococcus sp. 21M1142.